One subsystem of Leucobacter sp. isolate H4 (Dengtongchu/Genome-metabolic-model), a genome-scale metabolic model of Leucobacter sp.: 13 reactions and 1 gene.
The model file names no subsystems; reactions are grouped by the subsystem or pathway that their identifiers have in BiGG, VMH, KEGG or MetaCyc, so a group may be only a fragment of its pathway.

1. Aminopeptidase  Ala His
   L alaninylhistidine + H2O -> L-Alanine + L-Histidine  (cytosol)
   Genes: XPP27748_1

2. Aminopeptidase  Ala Leu
   L alaninylleucine + H2O -> L-Alanine + L-Leucine  (cytosol)
   Genes: XPP27748_1

3. Hydrolysis of Leucylleucine in the small intestine for cellular uptake, EC 3.4.13
   H2O + Leucylleucine <-> 2 L-Leucine  (cytosol)
   Genes: XPP27748_1

4. Aminopeptidase  Ala Thr
   L alaninylthreonine + H2O -> L-Alanine + L-Threonine  (cytosol)
   Genes: XPP27748_1

5. Aminopeptidase  Ala Trp
   L alaninyltryptophan + H2O -> L-Alanine + L-Tryptophan  (cytosol)
   Genes: XPP27748_1

6. Aminopeptidase  Gly Gln
   L glycinylglutamine + H2O -> L-Glutamine + Glycine  (cytosol)
   Genes: XPP27748_1

7. Aminopeptidase  Gly Glu
   L glycinylglutamate + H2O -> L-Glutamate + Glycine  (cytosol)
   Genes: XPP27748_1

8. Aminopeptidase  Gly Met
   L Glycinylmethionine + H2O -> Glycine + L-Methionine  (cytosol)
   Genes: XPP27748_1

9. Aminopeptidase  Gly Ser
   L glycinylserine + H2O -> Glycine + L-Serine  (cytosol)
   Genes: XPP27748_1

10. Aminopeptidase  His Gly
   H2O + L histidinylglycine -> Glycine + L-Histidine  (cytosol)
   Genes: XPP27748_1

11. Aminopeptidase  His His
   H2O + L histidinylhistidine -> 2 L-Histidine  (cytosol)
   Genes: XPP27748_1

12. Hydrolysis of glycylycine for uptake
   Glycylglycine + H2O -> 2 Glycine  (cytosol)
   Genes: XPP27748_1

13. Hydrolysis of glycylphenylalanine, EC 3.4.11.2
   Glycylphenylalanine + H2O -> Glycine + L-Phenylalanine  (cytosol)
   Genes: XPP27748_1

Subsystem: Alternate Carbon and Nitrogen source, Dipeptide Metabolism